Organism: Rhodospira trueperi. Proteins placed by automatic annotation (unreviewed entries).

Sub-pathway: isocitrate from oxaloacetate
Step 1 of 2: citrate synthase (unknown stereospecificity) (EC 2.3.3.16); citrate (Si)-synthase (EC 2.3.3.1). Genes: SAMN05421720_103104 (A0A1G6ZZZ9)
  oxaloacetate + acetyl-CoA + H2O = citrate + CoA + H(+) [RHEA:16845]
Step 1 of 2: citrate synthase (unknown stereospecificity) (EC 2.3.3.16); citrate (Si)-synthase (EC 2.3.3.1); 2-methylcitrate synthase (EC 2.3.3.5). Genes: SAMN05421720_11039 (A0A1G7EYZ5)
  oxaloacetate + acetyl-CoA + H2O = citrate + CoA + H(+) [RHEA:16845]
  propanoyl-CoA + oxaloacetate + H2O = (2S,3S)-2-methylcitrate + CoA + H(+) [RHEA:23780]
Step 2 of 2: aconitate hydratase (EC 4.2.1.3); 2-methylisocitrate dehydratase (EC 4.2.1.99). Genes: SAMN05421720_10865 (A0A1G7DWL6)
  citrate = D-threo-isocitrate [RHEA:10336]
  (2S,3R)-3-hydroxybutane-1,2,3-tricarboxylate = 2-methyl-cis-aconitate + H2O [RHEA:17941]

Sub-pathway: succinate from succinyl-CoA (ligase route)
Step 1 of 1: succinate--CoA ligase (ADP-forming) (EC 6.2.1.5); succinate--CoA ligase (GDP-forming) (EC 6.2.1.4). Genes: sucD (SAMN05421720_101514, A0A1G6XKL2)
  succinate + ATP + CoA = succinyl-CoA + ADP + phosphate [RHEA:17661]
  GTP + succinate + CoA = succinyl-CoA + GDP + phosphate [RHEA:22120]
Step 1 of 1: succinate--CoA ligase (ADP-forming) (EC 6.2.1.5); succinate--CoA ligase (GDP-forming) (EC 6.2.1.4); malate--CoA ligase (EC 6.2.1.9). Genes: sucC (SAMN05421720_101513, A0A1G6XI14)
  succinate + ATP + CoA = succinyl-CoA + ADP + phosphate [RHEA:17661]
  GTP + succinate + CoA = succinyl-CoA + GDP + phosphate [RHEA:22120]
  (S)-malate + ATP + CoA = (S)-malyl-CoA + ADP + phosphate [RHEA:26193]

Sub-pathway: fumarate from succinate (eukaryal route)
Step 1 of 1: succinate dehydrogenase (EC 1.3.5.1). Genes: SAMN05421720_105190 (A0A1G7BVD8), SAMN05421720_105189 (A0A1G7BXN1)
  a quinone + succinate = fumarate + a quinol [RHEA:40523]

Sub-pathway: (S)-malate from fumarate
Step 1 of 1: fumarate hydratase (EC 4.2.1.2). Genes: fumC (SAMN05421720_10791, A0A1G7D9G2)
  (S)-malate = fumarate + H2O [RHEA:12460]

Not placed at a step:
Other members. Genes: SAMN05421720_105188 (A0A1G7BV85)

Pathway: tricarboxylic acid cycle (carbohydrate metabolism) in Rhodospira trueperi.
